# Cellular respiration > glycolysis > cytosolic glycolysis > phosphofructokinase activities > pyrophosphate-dependent phosphofructokinase

Organism: Cucumis sativus L.
Source: MapMan bin assignment (PLAZA 5.0)

Genes assigned to this bin (3):
- CsaV3_6G048680
- CsaV3_1G046070
- CsaV3_4G037690

Identifier: 2.1.1.1.2
Parent bin: Cellular respiration > glycolysis > cytosolic glycolysis > phosphofructokinase activities
